RNA biosynthesis > transcriptional regulation > transcription factor (ULT)
Dioscorea dumetorum, MapMan bin assignment (PLAZA 5.0)

Identifier: 15.5.42
Parent bin: RNA biosynthesis > transcriptional regulation

Genes assigned to this bin (3):
- DDU486G0066
- DDU693G0651
- DDU046G0030
